2-deoxy-D-ribose 1-phosphate degradation in Salmonella enterica subsp. enterica serovar Typhimurium str. SL1344

Class: Carbohydrate degradation. Proteins placed by automatic annotation (unreviewed entries).

Sub-pathway: D-glyceraldehyde 3-phosphate and acetaldehyde from 2-deoxy-alpha-D-ribose 1-phosphate
Step 2 of 2: deoxyribose-phosphate aldolase (EC 4.1.2.4). Genes: deoC (SL1344_4494, A0A0H3NLC5)
  2-deoxy-D-ribose 5-phosphate = D-glyceraldehyde 3-phosphate + acetaldehyde [RHEA:12821]
